A KEGG organism pathway
Organism: Achromobacter sp. B7 (Prokaryotes > Bacteria > Betaproteobacteria > Achromobacter)
Projected from a reference pathway through KEGG orthologs, so not all of it need apply to this organism.

Reactions
  Acetyl-CoA => Malonyl-CoA. ATP + Acetyl-CoA + HCO3- <=> ADP + Orthophosphate + Malonyl-CoA (R00742, EC 6.4.1.2). Catalysed by acetyl-CoA/propionyl-CoA/long-chain acyl-CoA carboxylase, biotin carboxylase, biotin carboxyl carrier protein: DVB37_13650.
  Malonyl-CoA + Acyl-carrier protein => Malonyl-[acyl-carrier protein]. Malonyl-CoA + Acyl-carrier protein <=> CoA + Malonyl-[acyl-carrier protein] (R01626, EC 2.3.1.39). Catalysed by [acyl-carrier-protein] S-malonyltransferase: fabD (DVB37_05975).
  Very-long-chain acyl-CoA => Very-long-chain alpha-carboxyacyl-CoA. ATP + Very-long-chain acyl-CoA + HCO3- <=> ADP + Orthophosphate + Very-long-chain alpha-carboxyacyl-CoA (R13256, EC 6.4.1.-). Catalysed by acetyl-CoA/propionyl-CoA/long-chain acyl-CoA carboxylase, biotin carboxylase, biotin carboxyl carrier protein: DVB37_13650.
  Apo-[acyl-carrier protein] => Acyl-carrier protein. CoA + Apo-[acyl-carrier protein] <=> Adenosine 3',5'-bisphosphate + Acyl-carrier protein (R01625, EC 2.7.8.7). Catalysed by holo-[acyl-carrier protein] synthase: DVB37_17640; enterobactin synthetase component D / holo-[acyl-carrier protein] synthase: DVB37_13965.

Other genes on the map
  DVB37_05985: acyl carrier protein [K02078]
  DVB37_09360: acyl carrier protein [K02078]
  DVB37_09365: acyl carrier protein [K02078]

This pathway is Mycolic acid biosynthesis - Achromobacter sp. B7.
KEGG pathway achb00074
Class: Metabolism > Lipid metabolism
